Organism: Amborella trichopoda
Source: MapMan bin assignment (PLAZA 5.0)

Genes assigned to this bin (1):
- ATR0693G059

MapMan bin: Cell cycle organisation > DNA replication > telomere replication > telomere integrity maintenance complex > component TEN1
Identifier: 13.2.5.2.2
Parent bin: Cell cycle organisation > DNA replication > telomere replication > telomere integrity maintenance complex
